Glutathione biosynthesis in Methylococcus capsulatus str. Bath

Class: Sulfur metabolism. Proteins placed by automatic annotation (unreviewed entries).

Sub-pathway: glutathione from L-cysteine and L-glutamate
Step 1 of 2: glutamate--cysteine ligase (EC 6.3.2.2). Genes: gshA (MCA2467, Q604S0)
  L-cysteine + L-glutamate + ATP = gamma-L-glutamyl-L-cysteine + ADP + phosphate + H(+) [RHEA:13285]
Step 2 of 2: glutathione synthase (EC 6.3.2.3). Genes: gshB (MCA2338, Q605E6)
  gamma-L-glutamyl-L-cysteine + glycine + ATP = glutathione + ADP + phosphate + H(+) [RHEA:13557]
